Organism: Antarctobacter albus. Proteins placed by automatic annotation (unreviewed entries).

Sub-pathway: L-alanine and anthranilate from L-kynurenine
Step 1 of 1: kynureninase (EC 3.7.1.3). Genes: OA50_04537 (A0A0B3RHQ4)
  3-hydroxy-L-kynurenine + H2O = 3-hydroxyanthranilate + L-alanine + H(+) [RHEA:25143]
  L-kynurenine + H2O = anthranilate + L-alanine + H(+) [RHEA:16813]

Pathway: L-kynurenine degradation (amino-acid degradation) in Antarctobacter albus.
